Organism: Streptococcus pneumoniae D39
Source: SPNE373153Cyc 17.0 (computationally predicted pathway/genome database)

Reactions in order:
1. (R)-mevalonate + 2 NAD+ + coenzyme A => (S)-3-hydroxy-3-methylglutaryl-CoA + 2 NADH + 2 H+ (EC 1.1.1.88)
   enzyme: hydroxymethylglutaryl-CoA reductase, degradative, encoded by SPD_1536; located in cytoplasm
2. (S)-3-hydroxy-3-methylglutaryl-CoA => acetoacetate + acetyl-CoA (EC 4.1.3.4)
   no enzyme is linked to this step in the database

Genes (1): SPD_1536

This is the pathway mevalonate degradation

Identifier: PWY-5074
Pathway class: Carboxylates Degradation
Linked pathways: (R)-mevalonate -> mevalonate pathway I
Evidence: computational
